A KEGG organism pathway
Organism: Rhizobium rosettiformans (Prokaryotes > Bacteria > Alphaproteobacteria > Rhizobium)
Derived from the reference map by orthology, which does not show that the pathway is active here.
Only part of this genome's gene assignments is listed here.

Interactions and regulation (reference wiring, genes placed by orthology):
* Orthophosphate is linked to phoR (relation type not given).
* phoR activates phoB by phosphorylation.
* ntrC induces expression of glnT group (glnT, glnA, D4A92_10465 [glnA], D4A92_10650 [glnA], D4A92_13945 [glnA], D4A92_19480 [glnA], D4A92_21090 [glnA]).
* Succinate/(S)-Malate/L-Aspartate is linked to D4A92_02150 [dctB] (relation type not given).

Genes:
* D4A92_02485: UDP-glucose/GDP-mannose dehydrogenase family protein [K00066; EC 1.1.1.132]
* D4A92_22670: nucleotide sugar dehydrogenase [K00066; EC 1.1.1.132]
* ccoN (D4A92_18030): cytochrome-c oxidase, cbb3-type subunit I [K00404; EC 7.1.1.9]
* ccoO (D4A92_18025): cytochrome-c oxidase, cbb3-type subunit II [K00405]
* ccoP (D4A92_18015): cytochrome-c oxidase, cbb3-type subunit III [K00406]
* D4A92_18020: cbb3-type cytochrome c oxidase subunit 3 [K00407]
* petA (D4A92_20405): ubiquinol-cytochrome c reductase iron-sulfur subunit [K00411; EC 7.1.1.8]
* D4A92_20400: cytochrome b [K00412]
* D4A92_20395: cytochrome c1 [K00413]
* D4A92_00595: cytochrome ubiquinol oxidase subunit I [K00425; EC 7.1.1.7]
* cydB (D4A92_00590): cytochrome d ubiquinol oxidase subunit II [K00426; EC 7.1.1.7]
* D4A92_03140: acetyl-CoA C-acyltransferase [K00626; EC 2.3.1.9]
* D4A92_05040: acetyl-CoA C-acetyltransferase [K00626; EC 2.3.1.9]
* D4A92_09180: acetyl-CoA C-acetyltransferase [K00626; EC 2.3.1.9]
* D4A92_03485: glycoside hydrolase family 5 protein [K01179; EC 3.2.1.4]
* D4A92_18330: glutaminase [K01425; EC 3.5.1.2]
* kdpA (D4A92_11110): potassium-transporting ATPase potassium-binding subunit [K01546]
* kdpB (D4A92_11115): potassium-transporting ATPase ATP-binding subunit [K01547; EC 7.2.2.6]
* kdpC (D4A92_11120): potassium-transporting ATPase KdpC subunit [K01548]
* glnT (D4A92_02875): type III glutamate--ammonia ligase [K01915; EC 6.3.1.2]
* D4A92_10465: glutamine synthetase [K01915; EC 6.3.1.2]
* D4A92_10650: glutamine synthetase [K01915; EC 6.3.1.2]
* D4A92_13945: glutamine synthetase [K01915; EC 6.3.1.2]
* glnA (D4A92_17460): type I glutamate--ammonia ligase [K01915; EC 6.3.1.2]
* D4A92_19480: glutamine synthetase [K01915; EC 6.3.1.2]
* D4A92_21090: glutamine synthetase [K01915; EC 6.3.1.2]
* D4A92_14945: heme A synthase [K02259; EC 1.17.99.9]
* cpaB (D4A92_07435): pilus assembly protein CpaB [K02279]
* dnaA (D4A92_08490): chromosomal replication initiator protein [K02313]
* D4A92_10255: flagellin [K02406]
* motA (D4A92_10180): chemotaxis protein MotA [K02556]
* rpoN (D4A92_08540): RNA polymerase sigma-54 factor [K03092]
* D4A92_10475: HAMP domain-containing protein [K03406]
* D4A92_11995: methyl-accepting chemotaxis protein [K03406]
* D4A92_14565: methyl-accepting chemotaxis protein [K03406]
* D4A92_17750: methyl-accepting chemotaxis protein [K03406]
* D4A92_13785: Do family serine endopeptidase [K04771; EC 3.4.21.107]
* uraH (D4A92_21070): hydroxyisourate hydrolase [K07127; EC 3.5.2.17]
* msrP (D4A92_15860): methionine sulfoxide reductase catalytic subunit [K07147; EC 1.8.-.-]
* D4A92_10850: hypothetical protein [K07165]
* phoR (D4A92_08990): two-component system, OmpR family, phosphate regulon sensor histidine kinase PhoR [K07636; EC 2.7.13.3]
* phoB (D4A92_09020): two-component system, OmpR family, phosphate regulon response regulator PhoB [K07657]
* ntrC (D4A92_17220): two-component system, NtrC family, nitrogen regulation response regulator GlnG [K07712]
* D4A92_18750: sensor histidine kinase [K07716; EC 2.7.13.3]
* D4A92_02790: cytochrome c family protein [K08738]
* D4A92_07220: cytochrome c family protein [K08738]
* D4A92_20830: cytochrome c family protein [K08738]
* D4A92_02670: photosynthetic reaction center subunit M [K08929]
* D4A92_02150: sensor histidine kinase [K10125; EC 2.7.13.3]
* D4A92_09805: TRAP transporter substrate-binding protein [K11688]
* D4A92_19485: C4-dicarboxylate ABC transporter [K11688]
* D4A92_12820: TRAP transporter small permease [K11689]
* D4A92_01285: TRAP transporter large permease subunit [K11690]
* puhA (D4A92_02715): photosynthetic reaction center H subunit [K13991]
* mprF (D4A92_04090): phosphatidylglycerol lysyltransferase [K14205; EC 2.3.2.3]
* msrQ (D4A92_15855): methionine sulfoxide reductase heme-binding subunit [K17247]
* D4A92_04960: low molecular weight phosphotyrosine protein phosphatase [K25307; EC 3.1.3.48]

The pathway described above: Two-component system - Rhizobium rosettiformans
KEGG pathway rros02020
Class: Environmental Information Processing > Signal transduction

Two-component signal transduction systems enable bacteria to sense, respond, and adapt to changes in their environment or in their intracellular state. Each two-component system consists of a sensor protein-histidine kinase (HK) and a response regulator (RR). In the prototypical two-component pathway, the sensor HK phosphorylates its own conserved His residue in response to a signal(s) in the environment. Subsequently, the phosphoryl group of HK is transferred onto a specific Asp residue on the RR. The activated RR can then effect changes in cellular physiology, often by regulating gene expression. Two-component pathways thus often enable cells to sense and respond to stimuli by inducing changes in transcription.
